# RNA biosynthesis > RNA polymerase II-dependent transcription > transcription initiation > TFIIh basal transcription factor complex > CAK kinase module > cyclin-dependent kinase component

Organism: Marchantia polymorpha
Source: MapMan bin assignment (PLAZA 5.0)

Genes assigned to this bin (1):
- Mapoly0063s0076

Identifier: 15.3.3.5.2.2
Parent bin: RNA biosynthesis > RNA polymerase II-dependent transcription > transcription initiation > TFIIh basal transcription factor complex > CAK kinase module
